One subsystem of Gut microbiome atlas model msp_1281, a genome-scale metabolic model of unclassified Elusimicrobia (metagenomic species pangenome msp_1281): 3 reactions.
The model file names no subsystems; reactions are grouped by the subsystem or pathway that their identifiers have in BiGG, VMH, KEGG or MetaCyc, so a group may be only a fragment of its pathway.

- L-Glutamate <-> D-Glutamate in the cytosol. L-Glutamate racemase (EC 5.1.1.3), no gene assigned.
- ATP + D-Glutamate + UDP-N-acetylmuramoyl-L-alanine -> ADP + Phosphate + H+ + UDP-N-acetylmuramoyl-L-alanyl-D-glutamate in the cytosol. UDP-N-acetylmuramoyl-L-alanine:D-glutamate ligase(ADP-forming) (EC 6.3.2.9), no gene assigned.
- ATP + L-Alanine + UDP-MurNAc -> ADP + Phosphate + H+ + UDP-N-acetylmuramoyl-L-alanine in the cytosol. UDP-N-acetylmuramate:L-alanine ligase (ADP-forming) (EC 6.3.2.8), no gene assigned.

Subsystem: D-Glutamine and D-glutamate metabolism